A KEGG organism pathway
Organism: Roseovarius mucosus (Prokaryotes > Bacteria > Alphaproteobacteria > Roseovarius)
Genes are placed on KEGG's reference pathway by orthology. The organism may not use every step.
Only part of this genome's gene assignments is listed here.

[Reactions]
- sn-Glycerol 3-phosphate => 1-Acyl-sn-glycerol 3-phosphate. sn-Glycerol 3-phosphate + Acyl-CoA <=> 1-Acyl-sn-glycerol 3-phosphate + CoA (R00851, EC 2.3.1.15). Catalysed by glycerol-3-phosphate O-acyltransferase: plsB1 (ROSMUCSMR3_01833).
- 1-Acyl-sn-glycerol 3-phosphate => Phosphatidate. Phosphatidate + CoA <=> 1-Acyl-sn-glycerol 3-phosphate + Acyl-CoA (R02241, EC 2.3.1.51). Catalysed by 1-acyl-sn-glycerol-3-phosphate acyltransferase: ROSMUCSMR3_02516.
- Glycerol => sn-Glycerol 3-phosphate. ATP + Glycerol <=> ADP + sn-Glycerol 3-phosphate (R00847, EC 2.7.1.30). Catalysed by glycerol kinase: glpK (ROSMUCSMR3_02715).
- Acyl phosphate + sn-Glycerol 3-phosphate => 1-Acyl-sn-glycerol 3-phosphate. Acyl phosphate + sn-Glycerol 3-phosphate <=> 1-Acyl-sn-glycerol 3-phosphate + Orthophosphate (R12241, EC 2.3.1.275). Catalysed by acyl phosphate:glycerol-3-phosphate acyltransferase: plsY (ROSMUCSMR3_02746).
- Glycerone => Glycerone phosphate. ATP + Glycerone <=> ADP + Glycerone phosphate (R01011, EC 2.7.1.29). Catalysed by glycerone kinase: dhaK (ROSMUCSMR3_02836).
- D-Glyceraldehyde <=> D-Glycerate. D-Glyceraldehyde + NAD+ + H2O <=> D-Glycerate + NADH + H+ (R01752, EC 1.2.1.3). Catalysed by aldehyde dehydrogenase (NAD+): gbsA (ROSMUCSMR3_01667), ald (ROSMUCSMR3_02673).
- D-Glycerate => 2-Phospho-D-glycerate. D-Glycerate + ATP <=> 2-Phospho-D-glycerate + ADP (R08572, EC 2.7.1.165). Catalysed by glycerate 2-kinase: ttuD (ROSMUCSMR3_02483).
- Acyl-[acyl-carrier protein] => Acyl phosphate. Acyl-[acyl-carrier protein] + Orthophosphate <=> Acyl phosphate + Acyl-carrier protein (R12240, EC 2.3.1.274). Catalysed by phosphate acyltransferase: plsX (ROSMUCSMR3_00290).

The pathway described above: Glycerolipid metabolism - Roseovarius mucosus
KEGG pathway rmm00561
Class: Metabolism > Lipid metabolism
